EMBL GEMs Loktanella koreensis DSM 17925, a genome-scale metabolic model of Loktanella koreensis DSM 17925: subsystems with one or two reactions
The model file names no subsystems; reactions are grouped by the subsystem or pathway that their identifiers have in BiGG, VMH, KEGG or MetaCyc, so a group may be only a fragment of its pathway.

- CoA + 3-Oxoadipyl-CoA → Acetyl-CoA + Succinyl-CoA in the cytosol. 3-oxoadipyl-CoA thiolase (EC 2.3.1.174), encoded by WP_089995581.1 or WP_089996973.1.
Subsystem: Benzoate degradation

- 4-Aminobutanal + H2O + NADP+ → 4-Aminobutanoate + 2 H+ + NADPH in the cytosol. 4-Aminobutyraldehyde:NAD+ oxidoreductase (EC 1.2.1.3), encoded by WP_089993619.1.
Subsystem: Urea cycle and metabolism of amino groups

- (S)-2-Acetolactate + H+ → CO2 + R Acetoin in the cytosol. Acetolactate decarboxylase (EC 4.1.1.5), no gene assigned.
Subsystem: Carbohydrate Metabolism

- DAMP + DATP ⇌ 2 DADP in the cytosol. Adenylate kinase (d form), encoded by WP_089997291.1.
- ATP + H+ + Sulfate → Adenosine 5'-phosphosulfate + Diphosphate in the cytosol. Sulfate adenylyltransferase (EC 2.7.7.4), encoded by WP_089989489.1.
Subsystem: Nucleotides

- 5-amino-1-(5-phospho-D-ribosyl)imidazole + ATP + CO2 + H2O → 5-amino-1-(5-phospho-D-ribosyl)imidazole-4-carboxylate + ADP + 2 H+ + Phosphate in the cytosol. Phosphoribosylaminoimidazole carboxylase  ATP dependent, encoded by WP_089994380.1 and WP_089994383.1.
Subsystem: Purine metabolism (De novo)

- L-Alanine + H2O + NAD+ → H+ + NADH + Ammonium + Pyruvate in the cytosol. L-alanine dehydrogenase (EC 1.4.1.1), encoded by WP_089997091.1.
- N2-Acetyl-L-ornithine + L-Glutamate ⇌ N-Acetyl-L-glutamate + Ornithine in the cytosol. Ornithine transacetylase (EC 2.3.1.35), encoded by WP_089990739.1 or WP_089996393.1.
Subsystem: Amino Acid Metabolism

- 2-Oxoglutarate + D-Alanine ⇌ D-Glutamate + Pyruvate in the cytosol. D-alanine transaminase (EC 2.6.1.21), encoded by WP_089997155.1.
Subsystem: Stickland Reaction

- D-Glyceraldehyde + H+ + NADPH → Glycerol + NADP+ in the cytosol. Alcohol dehydrogenase  glycerol  NADP (EC 1.1.1.72), encoded by WP_089993092.1 or WP_089993314.1.
- D-Glyceraldehyde + H2O + NAD+ → (R)-Glycerate + 2 H+ + NADH in the cytosol. D-Glyceraldehyde dehydrogenase (EC 1.2.1.3), encoded by WP_089993619.1.
Subsystem: Glycerolipid metabolism

- H+ + NADH + Propanal ⇌ NAD+ + 1-Propanol in the cytosol. Alcohol dehydrogenase Propanal (EC 1.1.1.202), no gene assigned.
- CoA + NAD+ + Propanal ⇌ H+ + NADH + Propanoyl-CoA in the cytosol. Methylmalonate-semialdehyde dehydrogenase (propanol) (EC 1.2.1.87), encoded by WP_089991768.1.
Subsystem: 1 2 Propanediol Catabolism

- Hydrogen peroxide + Methanol → Formaldehyde + 2 H2O in the cytosol. Peroxidase (multiple substrates) (EC 1.11.1.7), encoded by WP_089994661.1.
- Formaldehyde + H2O + NAD+ → Formate + 2 H+ + NADH in the cytosol. Aldehyde dehydrogenase  formaldehyde  NAD (EC 1.2.1.46), encoded by WP_089993619.1 or WP_089993731.1.
Subsystem: Redox Metabolism

- Betaine aldehyde + H2O + NADP+ → Glycine betaine + 2 H+ + NADPH in the cytosol. Betaine-aldehyde dehydrogenase (EC 1.2.1.8), encoded by WP_089992961.1.
- H2O + Choline sulfate → Choline + H+ + Sulfate in the cytosol. CHOLINE-SULFATASE-RXN (EC 3.1.6.6), encoded by WP_089992964.1.
Subsystem: Alternate Carbon and Nitrogen source, Amines and Polyamines Metabolism

- Dihydroneopterin → Glycolaldehyde + 2 Amino 4 hydroxy 6 hydroxymethyl 7 8 dihydropteridine in the cytosol. Dihydroneopterin aldolase, no gene assigned.
- 4-Aminobenzoate + 2 Amino 4 hydroxy 6 hydroxymethyl 7 8 dihydropteridine → Dihydropteroate + H2O in the cytosol. Dihydropteroate synthase, encoded by WP_089990038.1.
Subsystem: Folate biosynthesis

- GTP + 3 H2O → Formate + 2 H+ + Diphosphate + 2 5 Diamino 6 hydroxy 4 5 phosphoribosylamino pyrimidine in the cytosol. GTP cyclohydrolase II, encoded by WP_089989928.1 or WP_089997226.1.
- H+ + H2O + 2 5 Diamino 6 hydroxy 4 5 phosphoribosylamino pyrimidine → 5-Amino-6-(5'-phosphoribosylamino)uracil + Ammonium in the cytosol. Diaminohydroxyphosphoribosylaminopyrimidine deaminase, encoded by WP_089989921.1.
Subsystem: Riboflavin metabolism

- D-Fructose 1-phosphate ⇌ Dihydroxyacetone phosphate + D-Glyceraldehyde in the cytosol. D Fructose 1 phosphate D glyceraldehyde 3 phosphate lyase (EC 4.1.2.13), encoded by WP_089993545.1.
- NAD+ + D-Sorbitol → D-Fructose + H+ + NADH in the cytosol. D sorbitol dehydrogenase  D fructose producing (EC 1.1.1.15), encoded by WP_089997168.1.
Subsystem: Fructose and mannose metabolism

- Formate + NAD+ → CO2 + NADH in the cytosol. Formate dehydrogenase (EC 1.2.1.2), encoded by (WP_089993833.1 and WP_089995373.1) or (WP_089995373.1 and WP_089995838.1).
Subsystem: Methane metabolism

- FMN + H+ + NADPH → NADP+ + Flavin mononucleotide reduced in the cytosol. FMN reductase  NADPH dependent, no gene assigned.
Subsystem: Membrane bioenergetics

- H+ + NADP+ + 2 Reduced ferredoxin ⇌ NADPH + 2 Oxidized ferredoxin in the cytosol. Ferredoxin---NADP+ reductase (EC 1.18.1.2), no gene assigned.
Subsystem: Photosynthesis

- FAD [cytosol] + D-Gluconate [periplasm] ⇌ FADH2 [cytosol] + 2-Dehydro-D-gluconate [periplasm]. GADktpp (EC 1.1.99.3), encoded by WP_089990922.1 and WP_089995733.1.
Subsystem: Glycolysis

- D-Galactarate [extracellular space] + H+ [extracellular space] ⇌ D-Galactarate [cytosol] + H+ [cytosol]. D-galactarte transport via proton symport, reversible, no gene assigned.
- 4-Aminobutanoate [cytosol] + L-Glutamate [extracellular space] ⇌ L-Glutamate [cytosol] + 4-Aminobutanoate [extracellular space]. 4-aminobutyrate/glutamate antiport, no gene assigned.
Subsystem: Putative Transporters

- 5,6,7,8-Tetrahydrofolate + S Aminomethyldihydrolipoylprotein → 5,10-Methylenetetrahydrofolate + Ammonium + Dihydrolipolprotein in the cytosol. Glycine cleavage complex (EC 2.1.2.10), encoded by WP_089993326.1 or WP_089997032.1.
Subsystem: One carbon pool by folate

- 5 L Glutamyl L alanine → L-Alanine + 5-Oxoproline in the cytosol. GGLUCT2, no gene assigned.
Subsystem: Membrane Metabolism

- Glyoxylate + H+ + NADH → Glycolate + NAD+ in the cytosol. Glycolate dehydrogenase (NAD) (EC 1.1.1.79), encoded by WP_089989216.1 or WP_089989522.1 or WP_089994879.1.
- Glyoxylate + H+ + NADPH → Glycolate + NADP+ in the cytosol. Glycolate dehydrogenase (NADP) (EC 1.1.1.79), encoded by WP_089989216.1 or WP_089989522.1.
Subsystem: Glyoxylate Metabolism

- Guanosine + H2O → Guanine + D-Ribose in the cytosol. Gnnuc (EC 3.2.2.8), encoded by WP_089990580.1.
Subsystem: Purine metabolism

- 2 Reduced glutathione + Hydrogen peroxide → Oxidized glutathione + 2 H2O in the cytosol. Glutathione peridoxase (EC 1.11.1.9), encoded by WP_089994662.1.
- ATP + 2 H2O + 5-Oxoproline → ADP + L-Glutamate + H+ + Phosphate in the cytosol. 5-Oxoproline amidohydrolase (ATP-hydrolysing) (ir) (EC 3.5.2.9), encoded by WP_089995043.1 or WP_089995921.1.
Subsystem: Glutathione metabolism

- Hydroxymethylglutaryl CoA → Acetoacetate + Acetyl-CoA in the cytosol. Hydroxymethylglutaryl-CoA lyase (EC 4.1.3.4), encoded by WP_089990232.1.
Subsystem: Terpenoid backbone biosynthesis

- 2 H2 + NADP+ + Ferredoxin (oxidized form 4:2) ⇌ 3 H+ + NADPH + Ferredoxin (reduced form 4:2) in the cytosol. Ferredoxin NADPH linked hydrogenase, no gene assigned.
- 3 H+ [cytosol] + NADH [cytosol] + Ubiquinone [cytosol] → NAD+ [cytosol] + 2 H+ [extracellular space] + Ubiquinol [cytosol]. NADH dehydrogenase, encoded by WP_089989996.1.
Subsystem: Energy Metabolism

- Acetyl-CoA + 20 H+ + 7 Malonyl-CoA + 14 NADPH → 7 CO2 + 8 CoA + 6 H2O + Hexadecanoate (n-C16:0) + 14 NADP+ in the cytosol. B-ketoacyl synthetase (palmitate, n-C16:0) (EC 2.3.1.85), encoded by WP_089990716.1 and WP_089990834.1.
Subsystem: Fatty acid elongation

- Potassium [cytosol] + H+ [extracellular space] → H+ [cytosol] + Potassium [extracellular space]. Potassium transport out via proton antiport, encoded by WP_089996270.1 or WP_089996272.1 or WP_089996275.1 or WP_089996277.1 or WP_089996280.1.
Subsystem: Channel-type facilitator

- H2O + Maltose → 2 D-Glucose in the cytosol. Alpha glucosidase (EC 3.2.1.20), encoded by WP_089991479.1 or WP_089993768.1.
Subsystem: Starch and sucrose metabolism

- D-Glucose 6-phosphate → 1D-myo-Inositol 1-phosphate in the cytosol. Myo Inositol 1 phosphate synthase (EC 5.5.1.4), encoded by WP_089992258.1.
Subsystem: Inositol phosphate metabolism

- CoA + Malonate semialdehyde + NAD+ → Acetyl-CoA + CO2 + NADH in the cytosol. Methylmalonate-semialdehyde dehydrogenase (malonic semialdehyde) (EC 1.2.1.27), encoded by WP_089991768.1.
Subsystem: Inositol Metabolism

- H+ + Ammonia ⇌ Ammonium in the cytosol. Ammomnium proton dissociation, spontaneous (no gene).
Subsystem: Other

- ATP + H2O → ADP + H+ + Phosphate in the cytosol. Nucleoside-triphosphatase (ATP) (EC 3.6.4.9), encoded by WP_089994306.1 or WP_089995101.1 or WP_089997188.1.
- ATP + H2O → ADP + H+ + Phosphate in the cytosol. ATP maintenance requirement (EC 3.6.1.15, 3.6.1.3, 3.6.1.5), spontaneous (no gene).
Subsystem: Biomass and maintenance functions

- H+ + Pyruvate + Lipoamide → CO2 + S-Acetyldihydrolipoamide in the cytosol. Pyruvate dehydrogenase (lipoamide) (EC 1.2.4.1), encoded by WP_089991792.1.
- CoA + S-Acetyldihydrolipoamide ⇌ Acetyl-CoA + Dihydrolipoamide in the cytosol. Pyruvate dehydrogenase (dihydrolipoamide) reversible (EC 2.3.1.12), no gene assigned.
Subsystem: Gluconeogenesis

- H+ + L-Phenylalanine → CO2 + Phenethylamine in the cytosol. L-Phenylalanine carboxy-lyase (EC 4.1.1.53), encoded by WP_089992199.1.
- H2O + O2 + Phenethylamine → Hydrogen peroxide + Ammonium + Phenylacetaldehyde in the cytosol. Phenethylamine oxidase (EC 1.4.3.6), no gene assigned.
Subsystem: Phenylalanine metabolism

- ATP + Diphosphate → ADP + Inorganic triphosphate in the cytosol. Polyphosphate kinase, encoded by WP_089991202.1 or WP_089994716.1.
- ATP + Phosphate → ADP + Diphosphate in the cytosol. Polyphosphate kinase, encoded by WP_089991202.1.
Subsystem: Respiration

- H+ [extracellular space] + Ribitol [extracellular space] → H+ [cytosol] + Ribitol [cytosol]. Ribitol transport in via proton symporter, no gene assigned.
- NAD+ + Ribitol ⇌ H+ + NADH + D-Ribulose in the cytosol. Ribitol dehydrogenase (EC 1.1.1.56), encoded by WP_089989910.1.
Subsystem: Pentose and glucuronate interconversions

- H+ [extracellular space] + D-Sorbitol [extracellular space] → H+ [cytosol] + D-Sorbitol [cytosol]. D sorbitol transport in via proton symport, no gene assigned.
Subsystem: Secondary transporters

- Pyruvate + L-Serine ⇌ L-Alanine + Hydroxypyruvate in the cytosol. Serine-pyruvate aminotransferase (EC 2.6.1.51), encoded by WP_089990058.1 or WP_089994326.1.
Subsystem: Alanine, aspartate and glutamate metabolism

- H+ + NADPH + Succinyl-CoA ⇌ CoA + NADP+ + Succinic semialdehyde in the cytosol. Succinyl-coA reductase (NADPH) (EC 1.2.1.76), encoded by WP_089994815.1.
Subsystem: Oxidoreduction of electron transfer metabolites

- ATP [cytosol] + H2O [cytosol] + Succinate [extracellular space] → ADP [cytosol] + H+ [cytosol] + Phosphate [cytosol] + Succinate [cytosol]. Succinate transport via ABC system, encoded by WP_089991888.1.
Subsystem: SUCC transport

- Hydrogen peroxide + Reduced thioredoxin → 2 H2O + Oxidized thioredoxin in the cytosol. Hydrogen peroxide reductase (thioredoxin) (EC 1.11.1.16), encoded by WP_089994662.1 or (WP_089991804.1 and WP_089996607.1) or (WP_089991804.1 and WP_089997011.1).
Subsystem: Cofactor and Prosthetic Group Metabolism

- 2-Oxoglutarate + L-Tryptophan ⇌ L-Glutamate + Indolepyruvate in the cytosol. Tryptophan transaminase (EC 2.6.1.27), encoded by WP_089991656.1 or WP_089994836.1 or WP_089995258.1 or WP_089995755.1.
Subsystem: Tryptophan metabolism

- 2 H+ + H2O + Urea → CO2 + 2 Ammonium in the cytosol. Urease (EC 3.5.1.5), encoded by WP_089993256.1 and WP_089993261.1 and WP_089993264.1.
Subsystem: UREA CYCLE

- ATP [cytosol] + H2O [cytosol] + Urea [periplasm] → ADP [cytosol] + H+ [cytosol] + Phosphate [cytosol] + Urea [cytosol]. Urea transport via ABC system (periplasm), encoded by WP_089990978.1 and WP_089995122.1 and WP_089995125.1 and WP_089995127.1 and WP_089995136.1.
Subsystem: Transport, ABC system